Target: Penk
Organism: Mus musculus (translated from human by orthology)
Identifier: P22005
Protein name: Proenkephalin-A

Regulation collected from pathway and interaction resources:
1. Signalling regulators without a cited paper, each activates Penk: Fos, Jun, Jund [Wang]
2. Fos (Protein c-Fos) induces transcription of Penk [DoRothEA-A, ExTRI, GEREDB, NTNU.Curated, PAZAR, RegNetwork, TRED, DoRothEA confidence A; PMID 1828294, 2512642, 7477937, 7568884, 7894225, 8346209, 8632147, 9147818]
3. Jun (Transcription factor Jun) induces transcription of Penk [ExTRI, GEREDB, NFIRegulomeDB, RegNetwork, TRED, TRRUST, DoRothEA confidence A; PMID 1491720, 2512642, 7477937, 7935470, 8632147, 8931456, 9147818]
4. Esr2 (Estrogen receptor beta) induces transcription of Penk [GEREDB, HTRI, HTRIdb, DoRothEA confidence D; PMID 11578528, 17936613, 20034404]
5. Atf3 (Cyclic AMP-dependent transcription factor ATF-3) induces transcription of Penk [ExTRI, GEREDB, TRRUST, DoRothEA confidence D; PMID 7935470, 8152431]
6. Creb1 (Cyclic AMP-responsive element-binding protein 1) induces transcription of Penk [ExTRI, GEREDB, NTNU.Curated, RegNetwork, TRED, DoRothEA confidence D; PMID 8170480]
7. Fosb (Protein FosB) induces transcription of Penk [ExTRI, NTNU.Curated; PMID 8381898]
8. Irf2bpl (Probable E3 ubiquitin-protein ligase IRF2BPL) represses transcription of Penk [GOA, SIGNOR; PMID 17627301]
9. Nr3c1 (Glucocorticoid receptor) represses transcription of Penk [ExTRI, GEREDB, NTNU.Curated; PMID 7755638]
10. Tfap4 induces transcription of Penk [DoRothEA-A, NFIRegulomeDB, PAZAR, DoRothEA confidence A; PMID 1828294]
11. Transcription factors without a cited paper, each regulates transcription of Penk: Nr2f2 [TFe, DoRothEA confidence A]